Regulon: augustus_masked-scaffold05639-abinit-gene-0.2 targets (part 4 of 4)
Species: Castanea mollissima
Database: PlantRegMap

Genes with the motif in their promoter, continued:
g24897, maker-scaffold01223-augustus-gene-0.29, maker-scaffold03228-snap-gene-0.26, g27641, g34650, augustus_masked-scaffold00501-abinit-gene-0.3, g1757, maker-scaffold10619-snap-gene-0.13, g71043, g14772, g21570, g23904, g65971, g75738, g27869, g25009, g66267, g25986, g16634, g66629, g21339, g45513, g9069, g22429, g1835,
maker-scaffold01980-snap-gene-0.38, maker-scaffold14085-augustus-gene-0.6, g5255, g56337, augustus_masked-scaffold07278-abinit-gene-0.2, g21016, maker-scaffold03834-snap-gene-0.16, augustus_masked-scaffold34747-abinit-gene-0.1, maker-scaffold00901-augustus-gene-0.33, g38546, g79338, g6042, g61646, maker-scaffold12336-augustus-gene-0.8, g63662, g45331, g40755, augustus_masked-scaffold06085-abinit-gene-0.3, augustus_masked-scaffold02588-abinit-gene-0.3, g49841, snap_masked-scaffold02326-abinit-gene-0.9, g66152, g71513, g75044, g66818,
g74710, maker-scaffold02336-snap-gene-0.32, g28176, maker-scaffold10805-snap-gene-0.10, g41844, g54565, g2438, g44793, g58858, g7414, maker-scaffold00727-snap-gene-0.47, g76197, snap_masked-scaffold09854-abinit-gene-0.4, g6810, g63042, augustus_masked-scaffold13254-abinit-gene-0.0, g8819, g44639, snap_masked-scaffold20207-abinit-gene-0.1, maker-scaffold00017-snap-gene-1.65, g44561, augustus_masked-scaffold00214-abinit-gene-0.0, maker-scaffold16552-augustus-gene-0.2, g62921, augustus_masked-scaffold07988-abinit-gene-0.1,
g7155, snap_masked-scaffold00389-abinit-gene-0.13, g43388, g57873, g79200, g78076, g37534, g31210, g53997, g59619, g12302, g49114, g59656, g1939, g65674, g19926, g54460, augustus_masked-scaffold00081-abinit-gene-1.0, g36559, g22567, maker-scaffold01202-snap-gene-0.30, g16233, g67117, g33430, g47349,
g65966, g52836, g43360, augustus_masked-scaffold30721-abinit-gene-0.1, g44564, g879, maker-scaffold24076-augustus-gene-0.2, g69167, g16892, maker-scaffold00923-snap-gene-0.41, g42041, g9980, g61973, g39329, maker-scaffold01628-augustus-gene-0.26, g6795, g21239, g7199, g57015, g60995, maker-scaffold08240-augustus-gene-0.10, g75557, maker-scaffold02238-snap-gene-0.23, g78866, maker-scaffold01982-augustus-gene-0.20,
g55396, g17222, g20884, augustus_masked-scaffold03775-abinit-gene-0.2, g64688, g65159, maker-scaffold00207-snap-gene-0.26, maker-scaffold06385-snap-gene-0.18, g48129, augustus_masked-scaffold00703-abinit-gene-0.10, g11830, g62518, augustus_masked-scaffold25224-abinit-gene-0.0, g50605, g80225, augustus_masked-scaffold05134-abinit-gene-0.4, augustus_masked-scaffold27886-abinit-gene-0.1, g5276, snap_masked-scaffold36134-abinit-gene-0.5, maker-scaffold04367-snap-gene-0.15, augustus_masked-scaffold06268-abinit-gene-0.3, maker-scaffold07020-snap-gene-0.8, g15586, maker-scaffold13347-snap-gene-0.3, g72650,
g35265, g55308, g29231, g54199, g20296, g39471, g58665, maker-scaffold10935-augustus-gene-0.8, g31319, maker-scaffold01849-augustus-gene-0.30, augustus_masked-scaffold09135-abinit-gene-0.2, maker-scaffold00444-snap-gene-0.53, augustus_masked-scaffold04667-abinit-gene-0.6, g76093, maker-scaffold02149-snap-gene-0.34, g51632, g78784, g52505, g73949, g29151, g80108, g46242, g12994, maker-scaffold08032-snap-gene-0.9, maker-scaffold06216-snap-gene-0.14,
g37572, g64816, maker-scaffold02766-augustus-gene-0.24, maker-scaffold04277-augustus-gene-0.8, g44683, g21557, g51793, g60459, maker-scaffold01617-augustus-gene-0.21, g69992, maker-scaffold10513-augustus-gene-0.11, g66312, g70452, g16055, g66600, maker-scaffold09096-augustus-gene-0.12, augustus_masked-scaffold41151-abinit-gene-0.0, augustus_masked-scaffold00133-abinit-gene-0.4, snap_masked-scaffold34100-abinit-gene-0.3, g80061, g80185, g66923, g46142, g1838, augustus_masked-scaffold00956-abinit-gene-0.9,
maker-scaffold00021-augustus-gene-0.52, g17626, g46733, maker-scaffold01418-snap-gene-0.34, g60743, maker-scaffold04205-augustus-gene-0.14, g18002, g8178, maker-scaffold04342-augustus-gene-0.13, g1730, g63646, g16813, g72076, g54902, g77094, g27913, g63064, g37103, snap_masked-scaffold39770-abinit-gene-0.5, maker-scaffold24368-snap-gene-0.1, g6621, g62981, g52217, maker-scaffold00560-snap-gene-0.42, augustus_masked-scaffold02092-abinit-gene-0.14,
g73235, g8387, g69742, maker-scaffold09553-snap-gene-0.8, augustus_masked-scaffold23941-abinit-gene-0.1, snap_masked-scaffold23433-abinit-gene-0.3, g80241, g68626, g37453, g15708, g62154, g65931, g65553, g42322, g78565, maker-scaffold24161-augustus-gene-0.4, g8194, g62758, g40075, maker-scaffold30760-snap-gene-0.5, g28199, g66205, g62819, g50668, maker-scaffold38284-augustus-gene-0.6,
g47935, maker-scaffold01663-augustus-gene-0.31, g1961, g27368, g78425, g55070, g39894, g78192, g54594, g59109, maker-scaffold07661-augustus-gene-0.12, augustus_masked-scaffold04329-abinit-gene-0.2, maker-scaffold04388-snap-gene-0.19, maker-scaffold02351-augustus-gene-0.20, augustus_masked-scaffold31694-abinit-gene-0.1, g79236, g77076, g2799, maker-scaffold06301-snap-gene-0.12, g79567, g39522, g16018, g50719, g25174, g10594,
g72970, g35074, g79130, g17220, g48212, g57550, maker-scaffold12508-snap-gene-0.7, g44365, g55006, maker-scaffold01320-augustus-gene-0.38, g24452, g34740, g37908, maker-scaffold00122-augustus-gene-1.33, g39128, g33159, g26842, augustus_masked-scaffold00084-abinit-gene-1.17, g46650, g35978, g71019, g61318, g41735, maker-scaffold07644-snap-gene-0.12, maker-scaffold02841-snap-gene-0.29,
augustus_masked-scaffold01462-abinit-gene-0.6, g61493, g73274, augustus_masked-scaffold01835-abinit-gene-0.4, g71312, maker-scaffold01615-snap-gene-0.46, g51027, g16788, g8709, maker-scaffold11720-augustus-gene-0.4, g39411, g79263, g43836, maker-scaffold05917-snap-gene-0.12, g68870, g33686, maker-scaffold00945-snap-gene-0.40, augustus_masked-scaffold08702-abinit-gene-0.2, g54450, g32598, maker-scaffold03541-snap-gene-0.19, g69260, maker-scaffold01391-augustus-gene-0.13, g75371, augustus_masked-scaffold02263-abinit-gene-0.2,
snap_masked-scaffold14059-abinit-gene-0.3, g64766, g12137, g35427, g43038, g60922, maker-scaffold06655-augustus-gene-0.12, maker-scaffold08376-augustus-gene-0.5, g80242, g76198, g53197, g43164, g77983, g39966, g60739, maker-scaffold00237-snap-gene-0.41, maker-scaffold19641-snap-gene-0.6, g45253, g77522, g64694, g45375, maker-scaffold02132-augustus-gene-0.23, augustus_masked-scaffold22496-abinit-gene-0.0, g19821, g62942,
g29990, g50589, g77075, g12611, g10752, g29732, g3588, augustus_masked-scaffold06371-abinit-gene-0.5, g54829, g2157, g6748, g54429, g65804, snap_masked-scaffold36251-abinit-gene-0.2, g36015, g52613, g49872, maker-scaffold06064-snap-gene-0.15, maker-scaffold06816-augustus-gene-0.7, g46896, g1643, g25238, maker-scaffold01367-augustus-gene-0.38, augustus_masked-scaffold38799-abinit-gene-0.0, g78173,
maker-scaffold08828-snap-gene-0.8, g56092, g1488, g77835, g16761, g57009, g48746, snap_masked-scaffold10769-abinit-gene-0.5, g1555, g35541, g80273, g43480, g78683, g60532, g46495, g28561, g49043, g31993, g18131, g45119, g78489, maker-scaffold26478-snap-gene-0.9, g43270, g31208, g43392,
maker-scaffold16895-snap-gene-0.4, g14080, maker-scaffold00361-snap-gene-0.22, maker-scaffold17909-snap-gene-0.5, g69110, maker-scaffold01809-augustus-gene-0.16, g17219, g16843, g2827, g22709, g74635, g24131, maker-scaffold02162-snap-gene-0.25, snap_masked-scaffold03377-abinit-gene-0.17, g25608, g28637, maker-scaffold04286-augustus-gene-0.19, g53799, g53969, g15219, maker-scaffold07459-augustus-gene-0.8, maker-scaffold00110-augustus-gene-1.44, snap_masked-scaffold01447-abinit-gene-0.18, maker-scaffold01172-snap-gene-0.42, g19442,
augustus_masked-scaffold00895-abinit-gene-0.8, g3730, g59160, maker-scaffold00745-augustus-gene-0.38, g53903, g20970, maker-scaffold00744-snap-gene-0.62, g51679, g35838, g103, augustus_masked-scaffold00922-abinit-gene-0.6, maker-scaffold09312-snap-gene-0.15, g77796, g77196, maker-scaffold00823-augustus-gene-0.46, g7066, maker-scaffold03667-snap-gene-0.17, maker-scaffold05857-augustus-gene-0.13, g18683, g68621, g51057, snap_masked-scaffold07752-abinit-gene-0.6, g78268, snap_masked-scaffold41034-abinit-gene-0.3, snap_masked-scaffold05046-abinit-gene-0.7,
g49784, maker-scaffold02346-augustus-gene-0.18, g78412, snap_masked-scaffold33287-abinit-gene-0.1, g20615, maker-scaffold00407-augustus-gene-1.23, augustus_masked-scaffold28545-abinit-gene-0.1, g63513, maker-scaffold00506-snap-gene-0.31, g10541, g14804, g77516, maker-scaffold07216-snap-gene-0.10, g40904, g18120, augustus_masked-scaffold01457-abinit-gene-0.4, g37634, g70281, maker-scaffold02334-snap-gene-0.22, g27025, maker-scaffold00768-augustus-gene-0.39, g34947, g2400, g23565, g58077,
g74646, g7903, maker-scaffold10426-snap-gene-0.8, g64854, g59059, maker-scaffold04135-augustus-gene-0.9, g44635, g53557, g75141, maker-scaffold03191-snap-gene-0.20, maker-scaffold08386-augustus-gene-0.7, g7278, augustus_masked-scaffold06888-abinit-gene-0.2, g17202, maker-scaffold10521-augustus-gene-0.8, augustus_masked-scaffold08189-abinit-gene-0.1, g23265, maker-scaffold03849-augustus-gene-0.22, augustus_masked-scaffold27167-abinit-gene-0.0, maker-scaffold06055-snap-gene-0.18, g27892, augustus_masked-scaffold00697-abinit-gene-0.3, g54527, g36541, maker-scaffold04102-augustus-gene-0.32,
g11168, maker-scaffold23682-snap-gene-0.3, maker-scaffold03579-snap-gene-0.20, g76757, maker-scaffold03541-augustus-gene-0.16, g62994, g75547, g61025, augustus_masked-scaffold19228-abinit-gene-0.0, g44540, g59583, maker-scaffold00358-augustus-gene-0.46, maker-scaffold06455-snap-gene-0.18, g78077, maker-scaffold04098-augustus-gene-0.14, g26145, snap_masked-scaffold36395-abinit-gene-0.5, g67572, maker-scaffold25410-augustus-gene-0.3, g62985, g38818, snap_masked-scaffold00172-abinit-gene-1.21, g8572, g61998, g71570,
g53692, g79976, g62674, g73570, g77030, g10124, g30141, maker-scaffold00661-snap-gene-0.41, maker-scaffold03059-augustus-gene-0.22, g69958, g15716, g47873, g77515, g5652, g64833, maker-scaffold01262-augustus-gene-0.36, g52995, g75507, g59998, g70784, g72556, maker-scaffold06465-snap-gene-0.14, augustus_masked-scaffold08120-abinit-gene-0.2, augustus_masked-scaffold09184-abinit-gene-0.3, g2250,
g48273, g80193, g34949, snap_masked-scaffold14395-abinit-gene-0.3, g6173, g25493, maker-scaffold06086-augustus-gene-0.7, g25055, maker-scaffold00569-snap-gene-0.30, g34372, augustus_masked-scaffold03427-abinit-gene-0.0, g71920, g11256, maker-scaffold00237-augustus-gene-0.28, g37564, g22186, maker-scaffold03827-augustus-gene-0.17, g10847, g19863, g17448, g68717, g8198, maker-scaffold22537-snap-gene-0.5, g59816, g70974,
maker-scaffold00414-augustus-gene-1.15, augustus_masked-scaffold29567-abinit-gene-0.0, g47496, g67792, g5141, g77368, g11282, g65407, g62235, g27060, maker-scaffold00657-snap-gene-0.38, g67157, maker-scaffold00267-snap-gene-1.13, augustus_masked-scaffold25107-abinit-gene-0.0, g38757, g41427, maker-scaffold07511-augustus-gene-0.7, g79824, g42308, augustus_masked-scaffold02485-abinit-gene-0.7, maker-scaffold02333-augustus-gene-0.18, g67174, g14329, g4486, maker-scaffold31574-snap-gene-0.3,
g72248, g48038, maker-scaffold08779-snap-gene-0.12, g76158, maker-scaffold14789-snap-gene-0.10, maker-scaffold14352-augustus-gene-0.6, augustus_masked-scaffold07254-abinit-gene-0.3, snap_masked-scaffold10379-abinit-gene-0.3, maker-scaffold04391-snap-gene-0.17, maker-scaffold11278-snap-gene-0.7, augustus_masked-scaffold14910-abinit-gene-0.1, augustus_masked-scaffold36397-abinit-gene-0.0, maker-scaffold04470-augustus-gene-0.20, g32870, g6305, augustus_masked-scaffold06766-abinit-gene-0.1, g60962, g57917, maker-scaffold01637-augustus-gene-0.33, g21803, augustus_masked-scaffold03014-abinit-gene-0.0, g12816, g17205, g7516, g50108,
maker-scaffold00043-augustus-gene-1.40, g52788, g57261, g57503, augustus_masked-scaffold22842-abinit-gene-0.0, maker-scaffold01565-snap-gene-0.35, g9691, g34134, g5432, g4175, g69498, g5855, g63418, maker-scaffold00935-snap-gene-0.33, augustus_masked-scaffold25777-abinit-gene-0.0, g40122, maker-scaffold05549-augustus-gene-0.15, g80003, g43387, g10374, g20379, g76608, g3139, g1226, g21509,
g33695, g34836, g78061, augustus_masked-scaffold00162-abinit-gene-0.4, g34006, maker-scaffold03700-snap-gene-0.23, g72205, g52155, g31077, g73820, g66165, g38351, g69307, maker-scaffold04722-snap-gene-0.19, maker-scaffold02941-snap-gene-0.19, g56995, g10961, maker-scaffold00483-snap-gene-0.33, g36625, g68768, g75492, g10349, g69999, snap_masked-scaffold18865-abinit-gene-0.1, maker-scaffold01307-augustus-gene-0.31,
g19365, maker-scaffold15608-snap-gene-0.8, g56969, augustus_masked-scaffold01903-abinit-gene-0.2, maker-scaffold01728-augustus-gene-0.27, augustus_masked-scaffold33006-abinit-gene-0.1, g60162, g75203, maker-scaffold01718-snap-gene-0.38, g71986, g73664, g33757, g66791, maker-scaffold07062-snap-gene-0.18, g44083, g11927, g68074, augustus_masked-scaffold01452-abinit-gene-0.7, g4223, g48495, g36962, g55915, snap_masked-scaffold40774-abinit-gene-0.2, g48257, augustus_masked-scaffold02300-abinit-gene-0.1,
g59342, g24273, maker-scaffold00997-snap-gene-0.21, g77498, g44920, g8695, g50258, augustus_masked-scaffold19447-abinit-gene-0.1, maker-scaffold10824-augustus-gene-0.13, maker-scaffold00446-snap-gene-0.34, g59161, snap_masked-scaffold14628-abinit-gene-0.12, maker-scaffold02516-snap-gene-0.21, g65707, maker-scaffold03361-augustus-gene-0.16, g22574, g52951, snap_masked-scaffold04789-abinit-gene-0.7, maker-scaffold05644-snap-gene-0.15, maker-scaffold38204-snap-gene-0.4, augustus_masked-scaffold26478-abinit-gene-0.2, augustus_masked-scaffold04836-abinit-gene-0.2, g50237, g37240, g23466,
g3770, g71336, g54778, g57165, augustus_masked-scaffold04091-abinit-gene-0.1, maker-scaffold05494-snap-gene-0.11, g72250, g26938, maker-scaffold00668-snap-gene-0.46, g39294, g66568, snap_masked-scaffold35378-abinit-gene-0.3, maker-scaffold00602-snap-gene-0.59, maker-scaffold08974-augustus-gene-0.9, g80268, snap_masked-scaffold06432-abinit-gene-0.7, g23964, g60786, g44722, augustus_masked-scaffold05080-abinit-gene-0.0, g47201, g65585, g18868, g76371, g68679,
g79877, g13440, g13575, g17136, g79555, g34960, g42275, g73871, g20413, g74084, maker-scaffold00096-snap-gene-1.48, g72612, g67782, g4304, augustus_masked-scaffold00155-abinit-gene-1.5, g22720, g4539, g69817, g57943, g63645, augustus_masked-scaffold02923-abinit-gene-0.10, g48173, maker-scaffold01397-augustus-gene-0.41, maker-scaffold00702-snap-gene-0.42, g21549,
maker-scaffold27676-snap-gene-0.3, g49010, augustus_masked-scaffold09978-abinit-gene-0.2, maker-scaffold00469-snap-gene-0.42, g69284, g13136, g63949, augustus_masked-scaffold02407-abinit-gene-0.14, g75049, maker-scaffold00386-snap-gene-0.25, g35025, maker-scaffold16405-snap-gene-0.9, maker-scaffold09780-augustus-gene-0.8, g19573, g68998, g67828, maker-scaffold04269-augustus-gene-0.26, g79950, maker-scaffold07571-snap-gene-0.11, g80269, augustus_masked-scaffold09048-abinit-gene-0.0, g11771, g47755, g71935, g30836,
g16895, g64246, g12314, maker-scaffold01334-snap-gene-0.33, g51926, g39542, g22120, g62515, g36770, g76557, g41930, maker-scaffold12040-snap-gene-0.9, g73890, augustus_masked-scaffold02907-abinit-gene-0.9, augustus_masked-scaffold10654-abinit-gene-0.0, g76249, g74254, g47379, maker-scaffold00176-snap-gene-1.27, g69225, maker-scaffold03439-augustus-gene-0.15, augustus_masked-scaffold19589-abinit-gene-0.0, g50574, maker-scaffold21108-snap-gene-0.5, g68705,
g8721, g30529, augustus_masked-scaffold06564-abinit-gene-0.0, g17261, maker-scaffold01228-augustus-gene-0.65, g79137, maker-scaffold02496-snap-gene-0.29, g40844, g70445, g3325, g7571, g992, snap_masked-scaffold01307-abinit-gene-0.17, augustus_masked-scaffold24373-abinit-gene-0.2, g74232, g77454, g15481, g38089, maker-scaffold01178-snap-gene-0.39, g70879, g34210, g78619, maker-scaffold02402-snap-gene-0.19, maker-scaffold03205-augustus-gene-0.23, snap_masked-scaffold02567-abinit-gene-0.20,
g34279, g13689, maker-scaffold05280-augustus-gene-0.16, g41491, g42869, g8518, g71124, g37406, maker-scaffold04875-augustus-gene-0.15, snap_masked-scaffold38216-abinit-gene-0.2, g70901, g12915, maker-scaffold12995-snap-gene-0.5, g9872, g64695, g53171, maker-scaffold01606-augustus-gene-0.25, g60678, g2895, g78136, g73381, g62858, maker-scaffold06108-augustus-gene-0.11, g58189, g4576,
snap_masked-scaffold36805-abinit-gene-0.2, g7081, g75301, g8638, g63072, augustus_masked-scaffold11292-abinit-gene-0.1, g71999, g48311, g36521, snap_masked-scaffold36678-abinit-gene-0.2, g50325, g6836, maker-scaffold10303-snap-gene-0.12, g37335, snap_masked-scaffold25394-abinit-gene-0.4, maker-scaffold25814-snap-gene-0.2, g48454, g61356, g29511, augustus_masked-scaffold34692-abinit-gene-0.0, g62734, g45203, maker-scaffold03370-snap-gene-0.26, maker-scaffold01744-snap-gene-0.38, g33478,
snap_masked-scaffold03248-abinit-gene-0.4, g30792, g73914, g31058, g43457, g31908, g61097, g50161, maker-scaffold01829-augustus-gene-0.23, g7490, g72256, g33976, g72599, augustus_masked-scaffold02163-abinit-gene-0.3, augustus_masked-scaffold09467-abinit-gene-0.1, g4394, g14871, g66581, maker-scaffold05785-augustus-gene-0.10, g31741, augustus_masked-scaffold05003-abinit-gene-0.1, g79280, maker-scaffold06085-snap-gene-0.17, g1781, g32293,
maker-scaffold15481-augustus-gene-0.8, g47595, maker-scaffold04889-snap-gene-0.30, g75053, maker-scaffold27543-augustus-gene-0.2, g31227, maker-scaffold00081-augustus-gene-1.34, g30344, g68483, g7027, g39054, g49549, g15228, g6992, augustus_masked-scaffold34793-abinit-gene-0.0, maker-scaffold00240-augustus-gene-1.25, g76250, g45468, g53736, g30157, g49798, g58874, g29442, g6838, g70344,
g9196, maker-scaffold00083-augustus-gene-0.28, g24172, g34203, g79737, g52784, maker-scaffold01592-augustus-gene-0.38, g50479, g79664, maker-scaffold09633-augustus-gene-0.11, g70496, g28181, g45310, maker-scaffold14811-augustus-gene-0.4, g38665, g50879, augustus_masked-scaffold04339-abinit-gene-0.2, maker-scaffold00261-augustus-gene-0.29, g69692, g71628, g77395, maker-scaffold02814-augustus-gene-0.15, g79036, g25900, augustus_masked-scaffold08156-abinit-gene-0.4,
g7539, g19740, snap_masked-scaffold39397-abinit-gene-0.2, g69542, g62654, augustus_masked-scaffold31736-abinit-gene-0.0, augustus_masked-scaffold03145-abinit-gene-0.4, maker-scaffold05004-snap-gene-0.13, g76692, g69489, maker-scaffold08886-augustus-gene-0.8, g23030, maker-scaffold01976-snap-gene-0.35, augustus_masked-scaffold03405-abinit-gene-0.3, maker-scaffold06412-augustus-gene-0.14, g75425, g79354, g45252, augustus_masked-scaffold19076-abinit-gene-0.0, maker-scaffold02154-augustus-gene-0.21, g79736, g70028, g60417, g37663, g11577,
g32562, maker-scaffold00432-snap-gene-0.37, g44405, g79076, g24964, maker-scaffold00188-snap-gene-0.42, maker-scaffold00653-snap-gene-0.49, g67727, g77044, g1822, g64569, g8989, g65919, augustus_masked-scaffold00326-abinit-gene-0.10, g54598, g35737, maker-scaffold09280-snap-gene-0.9, g39787, g75636, g23002, g76129, g44779, g48519, g29921, g16760,
g63380, maker-scaffold15950-snap-gene-0.6, g70262, g19416, g59790, g5631, g52296, augustus_masked-scaffold05630-abinit-gene-0.0, g9299, g69632, maker-scaffold11678-snap-gene-0.11, g46579, g34102, snap_masked-scaffold03404-abinit-gene-0.13, g72440, g31466, maker-scaffold04746-snap-gene-0.22, g15722, maker-scaffold04480-snap-gene-0.14, maker-scaffold01979-snap-gene-0.17, g47800, g67850, maker-scaffold02719-augustus-gene-0.25, g78738, maker-scaffold12052-augustus-gene-0.5,
g71382, g73451, g23067, g71638, g78508, maker-scaffold02070-snap-gene-0.33, g41327, g21482, g58174, g37910, augustus_masked-scaffold03308-abinit-gene-0.1, maker-scaffold02589-augustus-gene-0.12, g56781, g51623, maker-scaffold06262-snap-gene-0.16, maker-scaffold14287-snap-gene-0.7, g55351, g72000, g22983, g53605, maker-scaffold08276-snap-gene-0.20, g27638, maker-scaffold36727-augustus-gene-0.3, g13564, g78484,
g77660, g7283, g71886, g23949, g71518, g32479, maker-scaffold00624-snap-gene-0.39, g34397, g61179, g10506, maker-scaffold02615-augustus-gene-0.26, g23670, g78616, g26495, g75731, maker-scaffold17751-snap-gene-0.3, augustus_masked-scaffold07152-abinit-gene-0.3, maker-scaffold08905-snap-gene-0.8, maker-scaffold00232-augustus-gene-1.25, g47691, augustus_masked-scaffold04832-abinit-gene-0.2, g42579, g43274, g59498, augustus_masked-scaffold11645-abinit-gene-0.1,
g64107, g19218, g39236, snap_masked-scaffold14210-abinit-gene-0.9, g78089, snap_masked-scaffold34484-abinit-gene-0.6, g34617, augustus_masked-scaffold03346-abinit-gene-0.7, g68538, g57724, g55601, snap_masked-scaffold02931-abinit-gene-0.8, g76437, augustus_masked-scaffold05635-abinit-gene-0.1, augustus_masked-scaffold31025-abinit-gene-0.0, g72557, maker-scaffold00890-augustus-gene-0.34, g29279, augustus_masked-scaffold03112-abinit-gene-0.0, g55094, g49411, g61982, g66183, g72222, g79262,
g57454, g11717, g73043, g29580, g38115, g61207, maker-scaffold03025-augustus-gene-0.15, g21396
